Phytohormone action > abscisic acid > biosynthesis
Schrenkiella parvula, MapMan bin assignment (PLAZA 5.0)

Identifier: 11.1.1
Parent bin: Phytohormone action > abscisic acid
Child terms with annotated genes: Phytohormone action > abscisic acid > biosynthesis > zeaxanthin epoxidase (ABA1) (1); Phytohormone action > abscisic acid > biosynthesis > neoxanthin synthase (ABA4) (1); Phytohormone action > abscisic acid > biosynthesis > neoxanthin biosynthesis cofactor (NXD1) (1); Phytohormone action > abscisic acid > biosynthesis > neoxanthin cleavage protein (5); Phytohormone action > abscisic acid > biosynthesis > xanthoxin oxidase (ABA2) (1); Phytohormone action > abscisic acid > biosynthesis > xanthoxin oxidase molybdopterin sulfurase (ABA3) (1); Phytohormone action > abscisic acid > biosynthesis > abscisic aldehyde oxidase (4)

Phytohormone action > abscisic acid > biosynthesis > zeaxanthin epoxidase (ABA1) (1):
Sp2g29640

Phytohormone action > abscisic acid > biosynthesis > neoxanthin synthase (ABA4) (1):
Sp5g22010

Phytohormone action > abscisic acid > biosynthesis > neoxanthin biosynthesis cofactor (NXD1) (1):
Sp1g24290

Phytohormone action > abscisic acid > biosynthesis > neoxanthin cleavage protein (5):
Sp1g25960, Sp3g12750, Sp3g21720, Sp5g33490, Sp7g15730

Phytohormone action > abscisic acid > biosynthesis > xanthoxin oxidase (ABA2) (1):
Sp1g38920

Phytohormone action > abscisic acid > biosynthesis > xanthoxin oxidase molybdopterin sulfurase (ABA3) (1):
- Sp1g14710

Phytohormone action > abscisic acid > biosynthesis > abscisic aldehyde oxidase (4):
- Sp1g03420
- Sp4g09940
- Sp5g17560
- Sp6g23560
